Phenylalanine, tyrosine and tryptophan biosynthesis in Kaistella daneshvariae
Subsystem of 2487074.3 (emmamglass/ProbioticsAndWomensHealth), a genome-scale metabolic model of Kaistella daneshvariae. It holds 17 reactions and 20 genes.
The model file names no subsystems; reactions are grouped by the subsystem or pathway that their identifiers have in BiGG, VMH, KEGG or MetaCyc, so a group may be only a fragment of its pathway.
The model names genes by KEGG entries, such as cnk:EG343_17950. These are probably homologs, not this organism's own genes.

reaction | equation | compartment | EC | gene rule | PMID
rxn27110_c: Shikimate 5-Dehydrogenase | Shikimate + NADP <-> NADPH + H+ + 3-Dehydroshikimate | cytosol | 1.1.1.25, 1.1.1.282 | cnk:EG343_17950 | -
rxn30580_c: 3-DEHYDROQUINATE-DEHYDRATASE-RXN | 5-Dehydroquinate <-> 3-Dehydroshikimate + H2O | cytosol | 4.2.1.10 | clac:EG342_07405 | -
rxn38710_c: ATP:shikimate 3-phosphotransferase | ATP + Shikimate <-> ADP + H+ + 3-phosphoshikimate | cytosol | 2.7.1.71 | ctak:4412677_02392 | -
rxn33166_c: 3-Phosphoshikimate 1-Carboxyvinyltransferase | 3-phosphoshikimate + Phosphoenolpyruvate -> Phosphate + 5-O--1-Carboxyvinyl-3-phosphoshikimate | cytosol | 2.5.1.19 | een:BBD30_05545 or fba:FIC_02047 or rar:RIA_1481 | -
rxn32460_c: Chorismate Synthase | 5-O--1-Carboxyvinyl-3-phosphoshikimate -> Phosphate + Chorismate | cytosol | 4.2.3.5 | fba:FIC_00289 | -
rxn33299_c: Chorismate Mutase | Chorismate -> Prephenate | cytosol | 5.4.99.5 | fba:FIC_01361 | -
rxn33078_c: Prephenate Dehydrogenase | NAD + Prephenate -> NADH + CO2 + p-hydroxyphenylpyruvate | cytosol | 1.3.1.12 | ccau:EG346_23900 | -
rxn37694_c: L-arogenate:2-oxoglutarate aminotransferase | Pretyrosine + Oxaloacetate <-> L-Aspartate + Prephenate | cytosol | 2.6.1.57, 2.6.1.78 | mdv:C5Q96_00430 | -
rxn38043_c: ANS | L-Glutamine + Chorismate -> Pyruvate + L-Glutamate + H+ + Anthranilate | cytosol | 4.1.3.27 | fba:FIC_01497 or cil:EG358_14355 | -
rxn38274_c: ANPRT | Anthranilate + PRPP -> N-5-phosphoribosyl-anthranilate + PPi + H+ | cytosol | 2.4.2.18 | daa:AKL17_1428 or fba:FIC_01495 | -
rxn28082_c: Pra Isomerase | N-5-phosphoribosyl-anthranilate <-> 1-(2-carboxyphenylamino)-1-deoxyribulose 5-phosphate | cytosol | 5.3.1.24 | chrs:EAG08_02980 | -
rxn33706_c: 1-(2-Carboxyphenylamino)-1-deoxy-D-ribulose-5-phosphate | 1-(2-carboxyphenylamino)-1-deoxyribulose 5-phosphate + H+ -> Indoleglycerol phosphate + H2O + CO2 | cytosol | 4.1.1.48 | dey:HYN24_12705 or cnr:EB819_05740 | -
rxn33281_c: (1S,2R)-1-C-(Indol-3-Yl)Glycerol 3-Phosphate D-Glyceraldehyde-3-Phosphate-Lyase | Indoleglycerol phosphate <-> indol + Glyceraldehyde3-phosphate | cytosol | 4.1.2.8, 4.2.1.20 | cnr:EB819_05760 or chrs:EAG08_02990 | -
rxn30979_c: L-Serine hydro-lyase (adding indoleglycerol-phosphate) | L-Serine + indol -> L-Tryptophan + H2O | cytosol | 4.2.1.122, 4.2.1.20 | cnr:EB819_05760 or chrs:EAG08_02990 | -
rxn32242_c: Chorismate Pyruvate-Lyase (Amino-Accepting; Anthranilate-Forming) | NH3 + Chorismate -> H2O + Pyruvate + H+ + Anthranilate | cytosol | 4.1.3.27 | fba:FIC_01497 or cil:EG358_14355 | -
rxn30366_c: 2-Deoxy-D-Arabino-Heptulosonate 7-Phosphate Synthetase, Mitochondrial | H2O + Phosphoenolpyruvate + D-Erythrose4-phosphate -> Phosphate + DAHP | cytosol | 2.5.1.54, 4.1.2.15 | - | -
rxn32559_c: 3-Dehydroquinate-Synthase-Rxn.D | DAHP -> Phosphate + 5-Dehydroquinate | cytosol | 4.2.3.4 | fba:FIC_00797 | -